# Do005394.1 targets (part 2 of 2)

Organism: Dichanthelium oligosanthes
Source: PlantRegMap
Method: promoter motif matches that lie in conserved elements or pass the FunTFBS conservation filter

Targets with a motif in a conserved element, continued:
Do010865.1, Do010866.1, Do010868.1, Do010873.1, Do010882.1, Do010892.1, Do010895.1, Do010901.1, Do010903.1, Do010907.1, Do010909.1, Do010914.1, Do010916.1, Do010919.1, Do010925.1, Do010927.1, Do010928.1, Do010929.1, Do010935.1, Do010937.1, Do010941.1, Do010950.1, Do010967.1, Do010975.1, Do010979.1,
Do010991.1, Do011010.1, Do011019.1, Do011021.1, Do011035.1, Do011038.1, Do011046.1, Do011051.1, Do011052.1, Do011088.1, Do011108.1, Do011116.1, Do011147.1, Do011148.1, Do011159.1, Do011175.1, Do011176.1, Do011180.1, Do011181.1, Do011186.1, Do011202.1, Do011204.1, Do011243.1, Do011252.1, Do011254.1,
Do011258.1, Do011281.1, Do011285.1, Do011292.1, Do011304.1, Do011316.1, Do011332.1, Do011335.1, Do011342.1, Do011346.1, Do011358.1, Do011361.1, Do011373.1, Do011375.1, Do011378.1, Do011381.1, Do011383.1, Do011410.1, Do011414.1, Do011427.1, Do011430.1, Do011431.1, Do011440.1, Do011468.1, Do011483.1,
Do011491.1, Do011497.1, Do011509.1, Do011519.1, Do011526.1, Do011541.1, Do011545.1, Do011547.1, Do011557.1, Do011587.1, Do011621.1, Do011622.1, Do011623.1, Do011635.1, Do011638.1, Do011639.1, Do011641.1, Do011665.1, Do011692.1, Do011709.1, Do011721.1, Do011722.1, Do011723.1, Do011731.1, Do011738.1,
Do011752.1, Do011754.1, Do011761.1, Do011764.1, Do011777.1, Do011781.1, Do011785.1, Do011791.1, Do011815.1, Do011832.1, Do011836.1, Do011838.1, Do011842.1, Do011868.1, Do011872.1, Do011874.1, Do011879.1, Do011891.1, Do011892.1, Do011894.1, Do011904.1, Do011905.1, Do011906.1, Do011921.1, Do011936.1,
Do011944.1, Do011978.1, Do011999.1, Do012002.1, Do012034.1, Do012043.1, Do012047.1, Do012094.1, Do012101.1, Do012104.1, Do012116.1, Do012130.1, Do012144.1, Do012151.1, Do012162.1, Do012203.1, Do012224.1, Do012232.1, Do012237.1, Do012240.1, Do012261.1, Do012274.1, Do012282.1, Do012285.1, Do012289.1,
Do012298.1, Do012307.1, Do012311.1, Do012313.1, Do012326.1, Do012327.1, Do012381.1, Do012389.1, Do012399.1, Do012410.1, Do012415.1, Do012421.1, Do012423.1, Do012425.1, Do012434.1, Do012439.1, Do012457.1, Do012460.1, Do012467.1, Do012470.1, Do012471.1, Do012472.1, Do012483.1, Do012493.1, Do012511.1,
Do012516.1, Do012529.1, Do012544.1, Do012547.1, Do012549.1, Do012550.1, Do012582.1, Do012596.1, Do012614.1, Do012617.1, Do012620.1, Do012636.1, Do012637.1, Do012640.1, Do012641.1, Do012656.1, Do012672.1, Do012684.1, Do012704.1, Do012705.1, Do012711.1, Do012735.1, Do012736.1, Do012745.1, Do012747.1,
Do012748.1, Do012762.1, Do012764.1, Do012777.1, Do012780.1, Do012782.1, Do012791.1, Do012792.1, Do012815.1, Do012823.1, Do012826.1, Do012827.1, Do012840.1, Do012842.1, Do012847.1, Do012857.1, Do012869.1, Do012902.1, Do012925.1, Do012926.1, Do012930.1, Do012954.1, Do012968.1, Do012972.1, Do012978.1,
Do012986.1, Do013006.1, Do013018.1, Do013020.1, Do013052.1, Do013060.1, Do013073.1, Do013106.1, Do013109.1, Do013111.1, Do013121.1, Do013131.1, Do013132.1, Do013136.1, Do013144.1, Do013147.1, Do013164.1, Do013170.1, Do013182.1, Do013214.1, Do013217.1, Do013221.1, Do013224.1, Do013253.1, Do013258.1,
Do013268.1, Do013310.1, Do013321.1, Do013324.1, Do013329.1, Do013330.1, Do013339.1, Do013384.1, Do013386.1, Do013389.1, Do013390.1, Do013391.1, Do013399.1, Do013402.1, Do013418.1, Do013428.1, Do013429.1, Do013433.1, Do013436.1, Do013439.1, Do013453.1, Do013466.1, Do013467.1, Do013473.1, Do013475.1,
Do013479.1, Do013480.1, Do013484.1, Do013525.1, Do013539.1, Do013573.1, Do013582.1, Do013602.1, Do013622.1, Do013642.1, Do013648.1, Do013652.1, Do013676.1, Do013686.1, Do013692.1, Do013694.1, Do013697.1, Do013720.1, Do013745.1, Do013761.1, Do013763.1, Do013776.1, Do013786.1, Do013812.1, Do013816.1,
Do013826.1, Do013828.1, Do013829.1, Do013830.1, Do013845.1, Do013850.1, Do013857.1, Do013865.1, Do013884.1, Do013886.1, Do013907.1, Do013917.1, Do013919.1, Do013924.1, Do013930.1, Do013934.1, Do013935.1, Do013940.1, Do013970.1, Do013976.1, Do013986.1, Do013992.1, Do014001.1, Do014011.1, Do014022.1,
Do014023.1, Do014025.1, Do014055.1, Do014057.1, Do014059.1, Do014060.1, Do014061.1, Do014065.1, Do014067.1, Do014069.1, Do014083.1, Do014085.1, Do014088.1, Do014090.1, Do014093.1, Do014107.1, Do014108.1, Do014116.1, Do014118.1, Do014131.1, Do014136.1, Do014154.1, Do014157.1, Do014195.1, Do014198.1,
Do014212.1, Do014215.1, Do014227.1, Do014230.1, Do014237.1, Do014238.1, Do014239.1, Do014262.1, Do014266.1, Do014270.1, Do014276.1, Do014282.1, Do014288.1, Do014318.1, Do014320.1, Do014327.1, Do014328.1, Do014356.1, Do014358.1, Do014420.1, Do014423.1, Do014432.1, Do014437.1, Do014455.1, Do014456.1,
Do014462.1, Do014464.1, Do014465.1, Do014466.1, Do014484.1, Do014489.1, Do014492.1, Do014494.1, Do014523.1, Do014581.1, Do014612.1, Do014616.1, Do014619.1, Do014628.1, Do014629.1, Do014630.1, Do014634.1, Do014640.1, Do014644.1, Do014645.1, Do014652.1, Do014657.1, Do014661.1, Do014669.1, Do014676.1,
Do014695.1, Do014712.1, Do014717.1, Do014736.1, Do014741.1, Do014747.1, Do014753.1, Do014755.1, Do014767.1, Do014773.1, Do014802.1, Do014805.1, Do014825.1, Do014841.1, Do014857.1, Do014870.1, Do014872.1, Do014880.1, Do014896.1, Do014903.1, Do014931.1, Do014932.1, Do014944.1, Do014982.1, Do015006.1,
Do015011.1, Do015016.1, Do015024.1, Do015025.1, Do015038.1, Do015044.1, Do015047.1, Do015052.1, Do015054.1, Do015065.1, Do015066.1, Do015072.1, Do015075.1, Do015087.1, Do015097.1, Do015134.1, Do015137.1, Do015145.1, Do015146.1, Do015162.1, Do015167.1, Do015173.1, Do015175.1, Do015181.1, Do015183.1,
Do015187.1, Do015194.1, Do015197.1, Do015203.1, Do015231.1, Do015232.1, Do015257.1, Do015264.1, Do015277.1, Do015281.1, Do015282.1, Do015286.1, Do015287.1, Do015289.1, Do015292.1, Do015307.1, Do015311.1, Do015321.1, Do015344.1, Do015367.1, Do015378.1, Do015391.1, Do015396.1, Do015400.1, Do015409.1,
Do015412.1, Do015415.1, Do015427.1, Do015436.1, Do015439.1, Do015440.1, Do015446.1, Do015447.1, Do015456.1, Do015463.1, Do015483.1, Do015505.1, Do015508.1, Do015509.1, Do015512.1, Do015516.1, Do015517.1, Do015523.1, Do015531.1, Do015546.1, Do015551.1, Do015579.1, Do015586.1, Do015590.1, Do015597.1,
Do015598.1, Do015602.1, Do015606.1, Do015615.1, Do015623.1, Do015635.1, Do015638.1, Do015641.1, Do015642.1, Do015646.1, Do015673.1, Do015687.1, Do015691.1, Do015696.1, Do015701.1, Do015704.1, Do015710.1, Do015713.1, Do015719.1, Do015722.1, Do015735.1, Do015744.1, Do015747.1, Do015762.1, Do015775.1,
Do015778.1, Do015781.1, Do015789.1, Do015805.1, Do015821.1, Do015831.1, Do015837.1, Do015839.1, Do015852.1, Do015854.1, Do015864.1, Do015882.1, Do015886.1, Do015899.1, Do015917.1, Do015919.1, Do015920.1, Do015922.1, Do015953.1, Do015960.1, Do015971.1, Do015984.1, Do015988.1, Do015996.1, Do015999.1,
Do016003.1, Do016010.1, Do016023.1, Do016036.1, Do016037.1, Do016038.1, Do016039.1, Do016040.1, Do016049.1, Do016050.1, Do016053.1, Do016067.1, Do016078.1, Do016079.1, Do016092.1, Do016100.1, Do016129.1, Do016131.1, Do016133.1, Do016134.1, Do016142.1, Do016146.1, Do016148.1, Do016189.1, Do016196.1,
Do016198.1, Do016226.1, Do016230.1, Do016232.1, Do016234.1, Do016249.1, Do016254.1, Do016268.1, Do016279.1, Do016282.1, Do016285.1, Do016296.1, Do016298.1, Do016310.1, Do016311.1, Do016337.1, Do016342.1, Do016363.1, Do016377.1, Do016382.1, Do016389.1, Do016403.1, Do016420.1, Do016430.1, Do016446.1,
Do016447.1, Do016459.1, Do016476.1, Do016484.1, Do016487.1, Do016541.1, Do016545.1, Do016549.1, Do016559.1, Do016560.1, Do016577.1, Do016580.1, Do016582.1, Do016584.1, Do016594.1, Do016598.1, Do016610.1, Do016611.1, Do016617.1, Do016620.1, Do016639.1, Do016641.1, Do016645.1, Do016647.1, Do016681.1,
Do016689.1, Do016690.1, Do016696.1, Do016714.1, Do016718.1, Do016720.1, Do016732.1, Do016747.1, Do016748.1, Do016792.1, Do016801.1, Do016805.1, Do016806.1, Do016809.1, Do016810.1, Do016813.1, Do016830.1, Do016836.1, Do016847.1, Do016855.1, Do016871.1, Do016878.1, Do016886.1, Do016890.1, Do016920.1,
Do016922.1, Do016925.1, Do016926.1, Do016935.1, Do016940.1, Do016944.1, Do016969.1, Do016974.1, Do017022.1, Do017023.1, Do017029.1, Do017038.1, Do017062.1, Do017077.1, Do017085.1, Do017096.1, Do017097.1, Do017105.1, Do017124.1, Do017126.1, Do017134.1, Do017135.1, Do017154.1, Do017188.1, Do017201.1,
Do017228.1, Do017230.1, Do017234.1, Do017241.1, Do017249.1, Do017260.1, Do017266.1, Do017271.1, Do017284.1, Do017286.1, Do017293.1, Do017294.1, Do017295.1, Do017303.1, Do017309.1, Do017313.1, Do017320.1, Do017326.1, Do017343.1, Do017372.1, Do017386.1, Do017402.1, Do017411.1, Do017417.1, Do017427.1,
Do017435.1, Do017472.1, Do017512.1, Do017520.1, Do017565.1, Do017580.1, Do017618.1, Do017632.1, Do017637.1, Do017646.1, Do017690.1, Do017700.1, Do017718.1, Do017737.1, Do017744.1, Do017750.1, Do017758.1, Do017761.1, Do017763.1, Do017813.1, Do017834.1, Do017849.1, Do017864.1, Do017866.1, Do017878.1,
Do017879.1, Do017924.1, Do017950.1, Do017974.1, Do017979.1, Do018003.1, Do018008.1, Do018015.1, Do018021.1, Do018042.1, Do018044.1, Do018052.1, Do018063.1, Do018082.1, Do018087.1, Do018089.1, Do018094.1, Do018098.1, Do018105.1, Do018106.1, Do018112.1, Do018142.1, Do018149.1, Do018158.1, Do018162.1,
Do018196.1, Do018198.1, Do018200.1, Do018201.1, Do018208.1, Do018216.1, Do018224.1, Do018225.1, Do018259.1, Do018270.1, Do018277.1, Do018280.1, Do018283.1, Do018292.1, Do018296.1, Do018318.1, Do018321.1, Do018331.1, Do018351.1, Do018353.1, Do018354.1, Do018355.1, Do018377.1, Do018387.1, Do018391.1,
Do018392.1, Do018393.1, Do018409.1, Do018425.1, Do018428.1, Do018437.1, Do018440.1, Do018449.1, Do018473.1, Do018474.1, Do018479.1, Do018482.1, Do018489.1, Do018492.1, Do018498.1, Do018518.1, Do018542.1, Do018555.1, Do018599.1, Do018615.1, Do018616.1, Do018618.1, Do018629.1, Do018633.1, Do018651.1,
Do018656.1, Do018657.1, Do018662.1, Do018671.1, Do018681.1, Do018697.1, Do018707.1, Do018715.1, Do018718.1, Do018729.1, Do018733.1, Do018737.1, Do018743.1, Do018744.1, Do018746.1, Do018754.1, Do018757.1, Do018761.1, Do018775.1, Do018777.1, Do018787.1, Do018788.1, Do018801.1, Do018822.1, Do018829.1,
Do018830.1, Do018851.1, Do018870.1, Do018872.1, Do018892.1, Do018903.1, Do018930.1, Do018948.1, Do018966.1, Do018975.1, Do018982.1, Do018993.1, Do018998.1, Do019009.1, Do019011.1, Do019014.1, Do019018.1, Do019022.1, Do019024.1, Do019026.1, Do019035.1, Do019041.1, Do019044.1, Do019056.1, Do019067.1,
Do019073.1, Do019079.1, Do019084.1, Do019092.1, Do019100.1, Do019118.1, Do019135.1, Do019153.1, Do019155.1, Do019158.1, Do019174.1, Do019188.1, Do019192.1, Do019196.1, Do019198.1, Do019208.1, Do019220.1, Do019221.1, Do019251.1, Do019263.1, Do019275.1, Do019276.1, Do019277.1, Do019289.1, Do019298.1,
Do019303.1, Do019307.1, Do019309.1, Do019320.1, Do019331.1, Do019341.1, Do019342.1, Do019357.1, Do019366.1, Do019370.1, Do019378.1, Do019385.1, Do019386.1, Do019389.1, Do019408.1, Do019410.1, Do019415.1, Do019424.1, Do019440.1, Do019461.1, Do019462.1, Do019466.1, Do019478.1, Do019482.1, Do019490.1,
Do019491.1, Do019526.1, Do019529.1, Do019540.1, Do019541.1, Do019546.1, Do019560.1, Do019567.1, Do019585.1, Do019593.1, Do019596.1, Do019609.1, Do019618.1, Do019621.1, Do019638.1, Do019662.1, Do019670.1, Do019671.1, Do019684.1, Do019698.1, Do019700.1, Do019704.1, Do019707.1, Do019709.1, Do019754.1,
Do019766.1, Do019815.1, Do019831.1, Do019832.1, Do019836.1, Do019840.1, Do019841.1, Do019851.1, Do019858.1, Do019860.1, Do019863.1, Do019865.1, Do019873.1, Do019878.1, Do019879.1, Do019884.1, Do019885.1, Do019891.1, Do019894.1, Do019899.1, Do019909.1, Do019911.1, Do019924.1, Do019949.1, Do019971.1,
Do020011.1, Do020043.1, Do020061.1, Do020083.1, Do020093.1, Do020110.1, Do020120.1, Do020161.1, Do020168.1, Do020170.1, Do020171.1, Do020178.1, Do020194.1, Do020212.1, Do020238.1, Do020239.1, Do020258.1, Do020270.1, Do020294.1, Do020305.1, Do020345.1, Do020355.1, Do020356.1, Do020364.1, Do020366.1,
Do020368.1, Do020373.1, Do020380.1, Do020399.1, Do020405.1, Do020413.1, Do020423.1, Do020438.1, Do020439.1, Do020448.1, Do020452.1, Do020457.1, Do020467.1, Do020471.1, Do020475.1, Do020481.1, Do020482.1, Do020484.1, Do020511.1, Do020522.1, Do020523.1, Do020540.1, Do020543.1, Do020544.1, Do020560.1,
Do020579.1, Do020580.1, Do020585.1, Do020600.1, Do020601.1, Do020603.1, Do020607.1, Do020609.1, Do020612.1, Do020617.1, Do020630.1, Do020633.1, Do020639.1, Do020644.1, Do020664.1, Do020669.1, Do020679.1, Do020692.1, Do020693.1, Do020700.1, Do020733.1, Do020743.1, Do020750.1, Do020759.1, Do020762.1,
Do020764.1, Do020772.1, Do020773.1, Do020800.1, Do020804.1, Do020835.1, Do020836.1, Do020837.1, Do020851.1, Do020859.1, Do020865.1, Do020870.1, Do020885.1, Do020888.1, Do020892.1, Do020917.1, Do020931.1, Do020933.1, Do020935.1, Do020939.1, Do020943.1, Do020959.1, Do020965.1, Do020973.1, Do020989.1,
Do020993.1, Do021000.1, Do021014.1, Do021028.1, Do021039.1, Do021056.1, Do021058.1, Do021059.1, Do021062.1, Do021072.1, Do021073.1, Do021094.1, Do021096.1, Do021110.1, Do021124.1, Do021136.1, Do021164.1, Do021175.1, Do021181.1, Do021183.1, Do021195.1, Do021199.1, Do021200.1, Do021214.1, Do021226.1,
Do021235.1, Do021245.1, Do021253.1, Do021263.1, Do021266.1, Do021270.1, Do021278.1, Do021283.1, Do021312.1, Do021323.1, Do021339.1, Do021380.1, Do021417.1, Do021426.1, Do021430.1, Do021436.1, Do021445.1, Do021448.1, Do021454.1, Do021492.1, Do021500.1, Do021508.1, Do021515.1, Do021521.1, Do021534.1,
Do021535.1, Do021537.1, Do021539.1, Do021547.1, Do021560.1, Do021567.1, Do021574.1, Do021575.1, Do021593.1, Do021601.1, Do021615.1, Do021620.1, Do021627.1, Do021628.1, Do021631.1, Do021666.1, Do021667.1, Do021671.1, Do021674.1, Do021687.1, Do021692.1, Do021722.1, Do021730.1, Do021741.1, Do021742.1,
Do021750.1, Do021761.1, Do021765.1, Do021787.1, Do021812.1, Do021820.1, Do021854.1, Do021857.1, Do021858.1, Do021873.1, Do021880.1, Do021890.1, Do021901.1, Do021920.1, Do021949.1, Do021985.1, Do021988.1, Do021989.1, Do022017.1, Do022023.1, Do022024.1, Do022031.1, Do022034.1, Do022038.1, Do022043.1,
Do022046.1, Do022058.1, Do022065.1, Do022074.1, Do022130.1, Do022142.1, Do022180.1, Do022206.1, Do022237.1, Do022250.1, Do022261.1, Do022304.1, Do022360.1, Do022363.1, Do022385.1, Do022409.1, Do022413.1, Do022423.1, Do022439.1, Do022457.1, Do022460.1, Do022461.1, Do022471.1, Do022480.1, Do022491.1,
Do022506.1, Do022531.1, Do022541.1, Do022545.1, Do022554.1, Do022555.1, Do022567.1, Do022593.1, Do022601.1, Do022606.1, Do022619.1, Do022623.1, Do022626.1, Do022647.1, Do022664.1, Do022681.1, Do022693.1, Do022706.1, Do022707.1, Do022709.1, Do022713.1, Do022737.1, Do022793.1, Do022811.1, Do022822.1,
Do022831.1, Do022912.1, Do022916.1, Do022925.1, Do022927.1, Do022952.1, Do022955.1, Do022964.1, Do022975.1, Do022990.1, Do023011.1, Do023017.1, Do023032.1, Do023033.1, Do023038.1, Do023047.1, Do023064.1, Do023071.1, Do023072.1, Do023080.1, Do023083.1, Do023151.1, Do023153.1, Do023167.1, Do023180.1,
Do023184.1, Do023191.1, Do023201.1, Do023206.1, Do023209.1, Do023217.1, Do023219.1, Do023221.1, Do023224.1, Do023226.1, Do023232.1, Do023240.1, Do023243.1, Do023247.1, Do023253.1, Do023286.1, Do023292.1, Do023293.1, Do023320.1, Do023328.1, Do023334.1, Do023346.1, Do023354.1, Do023361.1, Do023370.1,
Do023382.1, Do023396.1, Do023410.1, Do023421.1, Do023434.1, Do023450.1, Do023452.1, Do023463.1, Do023506.1, Do023508.1, Do023515.1, Do023533.1, Do023553.1, Do023557.1, Do023561.1, Do023564.1, Do023575.1, Do023588.1, Do023589.1, Do023613.1, Do023614.1, Do023619.1, Do023624.1, Do023625.1, Do023628.1,
Do023634.1, Do023637.1, Do023641.1, Do023648.1, Do023650.1, Do023656.1, Do023663.1, Do023680.1, Do023684.1, Do023697.1, Do023703.1, Do023729.1, Do023741.1, Do023768.1, Do023771.1, Do023776.1, Do023791.1, Do023795.1, Do023809.1, Do023810.1, Do023813.1, Do023827.1, Do023843.1, Do023848.1, Do023896.1,
Do023922.1, Do023923.1, Do023943.1, Do023958.1, Do023959.1, Do023961.1, Do023971.1, Do024009.1, Do024011.1, Do024012.1, Do024019.1, Do024027.1, Do024068.1, Do024089.1, Do024101.1, Do024108.1, Do024113.1, Do024160.1, Do024164.1, Do024173.1, Do024180.1, Do024185.1, Do024187.1, Do024192.1, Do024193.1,
Do024208.1, Do024220.1, Do024236.1, Do024239.1, Do024243.1, Do024246.1, Do024251.1, Do024276.1, Do024292.1, Do024298.1, Do024319.1, Do024347.1, Do024348.1, Do024354.1, Do024385.1, Do024422.1, Do024454.1, Do024470.1, Do024478.1, Do024489.1, Do024510.1, Do024523.1, Do024528.1, Do024538.1, Do024542.1,
Do024562.1, Do024575.1, Do024590.1, Do024594.1, Do024618.1, Do024639.1, Do024668.1, Do024669.1, Do024676.1, Do024697.1, Do024706.1, Do024707.1, Do024714.1, Do024729.1, Do024732.1, Do024734.1, Do024740.1, Do024752.1, Do024758.1, Do024768.1, Do024791.1, Do024813.1, Do024825.1, Do024826.1, Do024836.1,
Do024838.1, Do024846.1, Do024893.1, Do024906.1, Do024910.1, Do024917.1, Do024936.1, Do024956.1, Do024970.1, Do024978.1, Do024988.1, Do025004.1, Do025005.1, Do025024.1, Do025032.1, Do025043.1, Do025044.1, Do025145.1, Do025153.1, Do025163.1, Do025166.1, Do025217.1, Do025219.1, Do025238.1, Do025241.1,
Do025251.1, Do025253.1, Do025295.1, Do025296.1, Do025307.1, Do025322.1, Do025368.1, Do025376.1, Do025387.1, Do025388.1, Do025405.1, Do025424.1, Do025426.1, Do025448.1, Do025468.1, Do025479.1, Do025495.1, Do025498.1, Do025514.1, Do025556.1, Do025574.1, Do025602.1, Do025607.1, Do025611.1, Do025613.1,
Do025617.1, Do025622.1, Do025648.1, Do025665.1, Do025667.1, Do025668.1, Do025673.1, Do025679.1, Do025685.1, Do025690.1, Do025693.1, Do025694.1, Do025706.1, Do025724.1, Do025760.1, Do025768.1, Do025770.1, Do025781.1, Do025812.1, Do025822.1, Do025846.1, Do025919.1, Do025926.1, Do025937.1, Do025941.1,
Do025949.1, Do025951.1, Do025963.1, Do025969.1, Do025979.1, Do025983.1, Do026007.1, Do026008.1, Do026009.1, Do026014.1, Do026031.1, Do026032.1, Do026052.1, Do026065.1, Do026088.1, Do026102.1, Do026116.1, Do026123.1, Do026144.1, Do026151.1, Do026157.1, Do026175.1, Do026176.1, Do026177.1, Do026180.1,
Do026207.1, Do026209.1, Do026222.1, Do026234.1, Do026238.1, Do026254.1, Do026256.1, Do026260.1, Do026271.1, Do026274.1, Do026299.1, Do026369.1, Do026372.1, Do026390.1, Do026427.1, Do026453.1, Do026491.1, Do026499.1, Do026503.1, Do026519.1, Do026526.1, Do026549.1, Do026553.1, Do026557.1, Do026562.1,
Do026564.1, Do026588.1, Do026634.1, Do026639.1, Do026652.1, Do026653.1, Do026660.1, Do026684.1, Do026686.1, Do026696.1, Do026705.1, Do026758.1, Do026759.1, Do026762.1, Do026763.1, Do026777.1, Do026785.1, Do026805.1, Do026833.1, Do026837.1, Do026844.1, Do026887.1, Do026889.1, Do026911.1, Do026912.1,
Do026921.1, Do026940.1, Do026947.1, Do026961.1, Do026980.1, Do026996.1, Do027000.1, Do027022.1, Do027043.1, Do027072.1, Do027073.1, Do027103.1, Do027121.1, Do027146.1, Do027147.1, Do027159.1, Do027162.1, Do027194.1, Do027225.1, Do027234.1, Do027245.1, Do027259.1, Do027260.1, Do027278.1, Do027354.1,
Do027357.1, Do027368.1, Do027369.1, Do027374.1, Do027376.1, Do027378.1, Do027407.1, Do027409.1, Do027436.1, Do027463.1, Do027484.1, Do027487.1, Do027491.1, Do027509.1, Do027519.1, Do027550.1, Do027572.1, Do027575.1, Do027577.1, Do027613.1, Do027651.1, Do027670.1, Do027685.1, Do027686.1, Do027694.1,
Do027697.1, Do027722.1, Do027723.1, Do027748.1, Do027786.1, Do027807.1, Do027811.1, Do027820.1, Do027825.1, Do027826.1, Do027871.1, Do027892.1, Do027894.1, Do027913.1, Do027926.1, Do027973.1, Do027988.1, Do027993.1, Do028013.1, Do028043.1, Do028055.1, Do028088.1, Do028119.1, Do028159.1, Do028191.1,
Do028194.1, Do028195.1, Do028199.1, Do028209.1, Do028241.1, Do028266.1, Do028282.1, Do028318.1, Do028322.1, Do028351.1, Do028395.1, Do028418.1, Do028464.1, Do028479.1, Do028484.1, Do028489.1, Do028490.1, Do028513.1, Do028548.1, Do028590.1, Do028647.1, Do028669.1, Do028682.1, Do028685.1, Do028765.1,
Do028795.1, Do028798.1, Do028885.1, Do028892.1, Do028913.1, Do028914.1, Do028916.1, Do028932.1, Do028939.1, Do028973.1, Do028997.1, Do029014.1, Do029056.1, Do029126.1, Do029150.1, Do029162.1, Do029193.1, Do029284.1, Do029299.1, Do029304.1, Do029306.1, Do029383.1, Do029412.1, Do029432.1, Do029480.1,
Do029502.1, Do029529.1, Do029564.1, Do029594.1, Do029623.1, Do029685.1, Do029712.1, Do029714.1, Do029766.1, Do029817.1, Do029873.1, Do030077.1
